# Flagellar assembly - Cellulomonas shaoxiangyii
KEGG pathway celz02040
Organism: Cellulomonas shaoxiangyii (Prokaryotes > Bacteria > Actinomycetota > Cellulomonas)
Genes are placed on KEGG's reference pathway by orthology. The organism may not use every step.
Class: Cellular Processes > Cell motility

Genes
E5225_07470: RNA polymerase sigma factor [K03086]
E5225_10760: FliA/WhiG family RNA polymerase sigma factor [K02405]
